Lipoate biosynthesis in Salinibacterium UTAS2018

Genome GCF_004118935.1 (Actinomycetota); 1 of 3 orthologous groups present.

- LplA, Lipoate-protein ligase A (COG0095; EC 6.3.1.20): ESZ53_RS10805 (WP_129072837.1, 349 aa)
Not found in this genome: LipA (COG0320), LipB (COG0321)
